Pathway: Acarbose and validamycin biosynthesis - Candidatus Brocadia pituitae
KEGG pathway bpit00525
Organism: Candidatus Brocadia pituitae (Prokaryotes > Bacteria > Planctomycetota > Brocadia)
The steps and any description are KEGG's general ones. This genome's genes are matched to them by orthology.
Class: Metabolism > Biosynthesis of other secondary metabolites

## Reactions
D-Glucose 1-phosphate => dTDP-glucose. dTTP + D-Glucose 1-phosphate <=> Diphosphate + dTDP-glucose (R02328, EC 2.7.7.24). Catalysed by glucose-1-phosphate thymidylyltransferase: BPIT_00210; UDP-N-acetylglucosamine diphosphorylase / glucose-1-phosphate thymidylyltransferase / UDP-N-acetylgalactosamine diphosphorylase / glucosamine-1-phosphate N-acetyltransferase / galactosamine-1-phosphate N-acetyltransferase: BPIT_25190.
dTDP-glucose => dTDP-4-oxo-6-deoxy-D-glucose. dTDP-glucose <=> dTDP-4-oxo-6-deoxy-D-glucose + H2O (R06513, EC 4.2.1.46). Catalysed by dTDP-glucose 4,6-dehydratase: BPIT_03190, BPIT_12880.
